Pentose and glucuronate interconversions in Bacteroides uniformis ERR1204038
Subsystem of AGORA2 Bacteroides uniformis ERR1204038, a genome-scale metabolic model of Bacteroides uniformis ERR1204038, version 2.01. It holds 11 reactions and 11 genes.

reaction | equation | compartment | EC | gene rule | PMID
A5PISO: arabinose-5-phosphate isomerase | D-ribulose 5-phosphate(2-) <-> D-Arabinose 5-phosphate | cytosol | 5.3.1.13 | ERR1204038.contigs.RAST.CDS.2313 | -
ALTRH: altronate hydrolase | D-Altronate -> 2-Dehydro-3-deoxy-D-gluconate + Water | cytosol | 4.2.1.7 | ERR1204038.contigs.RAST.CDS.3427 | -
DDGLK: 2-dehydro-3-deoxygluconokinase | 2-Dehydro-3-deoxy-D-gluconate + ATP -> 2-Dehydro-3-deoxy-D-gluconate 6-phosphate + ADP + proton | cytosol | 2.7.1.178, 2.7.1.45 | ERR1204038.contigs.RAST.CDS.3424 | -
ARAI: L-arabinose isomerase | L-arabinose <-> L-Ribulose | cytosol | 5.3.1.4 | ERR1204038.contigs.RAST.CDS.1292 | -
GUI1: glucuronate isomerase (D-glucuronate) | D-glucuronate <-> D-Fructuronate | cytosol | 5.3.1.12 | ERR1204038.contigs.RAST.CDS.3203 | -
MANAO: Mannonate oxidoreductase | D-Mannonate + Nicotinamide adenine dinucleotide <-> D-Fructuronate + proton + Nicotinamide adenine dinucleotide - reduced | cytosol | 1.1.1.57 | ERR1204038.contigs.RAST.CDS.2324 | -
GUI2: glucuronate isomerase (D-galacturonate) | D-Galacturonate <-> D-Tagaturonate | cytosol | 5.3.1.12 | ERR1204038.contigs.RAST.CDS.3203 | -
TAGURr: tagaturonate reductase | D-Altronate + Nicotinamide adenine dinucleotide <-> proton + Nicotinamide adenine dinucleotide - reduced + D-Tagaturonate | cytosol | 1.1.1.58 | ERR1204038.contigs.RAST.CDS.3205 | -
MNNH: D-mannonate hydrolyase | D-Mannonate -> 2-Dehydro-3-deoxy-D-gluconate + Water | cytosol | 4.2.1.8 | ERR1204038.contigs.RAST.CDS.2323 or ERR1204038.contigs.RAST.CDS.1710 | -
RBP4E: L-ribulose-phosphate 4-epimerase | L-Ribulose 5-phosphate <-> D-xylulose 5-phosphate(2-) | cytosol | 5.1.3.4 | ERR1204038.contigs.RAST.CDS.1293 | -
XYLI1: xylose isomerase | aldehydo-D-xylose <-> D-xylulose | cytosol | 5.3.1.5 | ERR1204038.contigs.RAST.CDS.3124 | -